EMBL GEMs Sulfurospirillum deleyianum DSM 6946: Pyruvate metabolism
Organism: Sulfurospirillum deleyianum DSM 6946
6 reactions and 6 genes.
The model file names no subsystems; reactions are grouped by the subsystem or pathway that their identifiers have in BiGG, VMH, KEGG or MetaCyc, so a group may be only a fragment of its pathway.

reaction | equation | compartment | EC | gene rule | PMID
ACKr: Acetate kinase | Acetate + ATP ⇌ Acetyl phosphate + ADP | cytosol | 2.7.2.15 | WP_012856827.1 | -
PTAr: Phosphotransacetylase | Acetyl-CoA + Phosphate ⇌ Acetyl phosphate + CoA | cytosol | 2.3.1.8 | WP_012856828.1 | -
ACS: Acetyl-CoA synthetase | Acetate + ATP + CoA → Acetyl-CoA + AMP + Diphosphate | cytosol | 6.2.1.1 | WP_012857342.1 | -
ALCD2x: Alcohol dehydrogenase (ethanol) | Ethanol + NAD+ ⇌ Acetaldehyde + H+ + NADH | cytosol | 1.1.1.71 | WP_012856369.1 | -
LacR: Lactate racemase | L-Lactate ⇌ D-Lactate | cytosol | 5.1.2.1 | WP_012857049.1 | -
OAADC: Oxaloacetate decarboxylase | H+ + Oxaloacetate → CO2 + Pyruvate | cytosol | 4.1.1.3 | WP_012856406.1 | -